Organism: Cohnella cholangitidis. Proteins placed by automatic annotation (unreviewed entries).

Sub-pathway: sirohydrochlorin from precorrin-2
Step 1 of 1: precorrin-2 dehydrogenase (EC 1.3.1.76). Genes: FPL14_23455 (A0A7G5C3L1)
  precorrin-2 + NAD(+) = sirohydrochlorin + NADH + 2 H(+) [RHEA:15613]

Pathway: siroheme biosynthesis (porphyrin-containing compound metabolism) in Cohnella cholangitidis.
